Lipoprotein biosynthesis (signal peptide cleavage) in Paracoccus homiensis

Class: Protein modification. Proteins placed by automatic annotation (unreviewed entries).

Other members. Genes: lspA (SAMN04489858_102415, A0A1I0AZ45), lspA (SAMN04489858_107153, A0A1I0G268)
